Steroid biosynthesis - Zygotorulaspora mrakii
KEGG pathway zmk00100
Organism: Zygotorulaspora mrakii (Eukaryotes > Fungi > Ascomycetes > Saccharomycetes)
Genes are placed on KEGG's reference pathway by orthology. The organism may not use every step.
Class: Metabolism > Lipid metabolism

Ergocalciferol biosynthesis, FPP => ergosterol/ergocalciferol (module M00102, complete in this genome)
1. trans,trans-Farnesyl diphosphate => Presqualene diphosphate. 2 trans,trans-Farnesyl diphosphate <=> Diphosphate + Presqualene diphosphate (R00702, EC 2.5.1.21). Catalysed by farnesyl-diphosphate farnesyltransferase: HG535_0C05760.
2. Presqualene diphosphate => Squalene. Presqualene diphosphate + NADPH + H+ <=> Diphosphate + Squalene + NADP+ (R02872, EC 2.5.1.21). Catalysed by farnesyl-diphosphate farnesyltransferase: HG535_0C05760.
3. Squalene => (S)-2,3-Epoxysqualene. Squalene + Oxygen + [Reduced NADPH---hemoprotein reductase] <=> (S)-2,3-Epoxysqualene + [Oxidized NADPH---hemoprotein reductase] + H2O (R02874, EC 1.14.14.17). Catalysed by squalene monooxygenase: HG535_0C05190.
4. (S)-2,3-Epoxysqualene <=> Lanosterol (R03199, EC 5.4.99.7). Catalysed by lanosterol synthase: HG535_0C03300.
5. Lanosterol => 4,4-Dimethyl-5alpha-cholesta-8,14,24-trien-3beta-ol. Lanosterol + 3 [Reduced NADPH---hemoprotein reductase] + 3 Oxygen <=> 4,4-Dimethyl-5alpha-cholesta-8,14,24-trien-3beta-ol + Formate + 3 [Oxidized NADPH---hemoprotein reductase] + 4 H2O (R05640, EC 1.14.14.154). Catalysed by sterol 14alpha-demethylase: HG535_0D05540.
6. 4,4-Dimethyl-5alpha-cholesta-8,14,24-trien-3beta-ol => 14-Demethyllanosterol. 14-Demethyllanosterol + NADP+ <=> 4,4-Dimethyl-5alpha-cholesta-8,14,24-trien-3beta-ol + NADPH + H+ (R05639, EC 1.3.1.70). Catalysed by Delta14-sterol reductase: HG535_0H03450.
7. 14-Demethyllanosterol => 4alpha-Methylzymosterol-4-carboxylate. 14-Demethyllanosterol + 6 Ferrocytochrome b5 + 3 Oxygen + 6 H+ <=> 4alpha-Methylzymosterol-4-carboxylate + 6 Ferricytochrome b5 + 4 H2O (R07509, EC 1.14.18.9). Catalysed by methylsterol monooxygenase: HG535_0B06210, HG535_0F01540.
8. 4alpha-Methylzymosterol-4-carboxylate => 3-Keto-4-methylzymosterol. 4alpha-Methylzymosterol-4-carboxylate + NADP+ <=> 3-Keto-4-methylzymosterol + NADPH + H+ + CO2 (R07494, EC 1.1.1.170). Catalysed by sterol-4alpha-carboxylate 3-dehydrogenase (decarboxylating): HG535_0E03780.
9. 3-Keto-4-methylzymosterol => 4alpha-Methylzymosterol. 3-Keto-4-methylzymosterol + NADPH + H+ <=> 4alpha-Methylzymosterol + NADP+ (R07495, EC 1.1.1.270). Catalysed by 3-keto steroid reductase: HG535_0G04170.
10. 4alpha-Methylzymosterol => 4alpha-Carboxy-5alpha-cholesta-8,24-dien-3beta-ol. 4alpha-Methylzymosterol + 6 Ferrocytochrome b5 + 3 Oxygen + 6 H+ <=> 4alpha-Carboxy-5alpha-cholesta-8,24-dien-3beta-ol + 6 Ferricytochrome b5 + 4 H2O (R12403, EC 1.14.18.9). Catalysed by methylsterol monooxygenase: HG535_0B06210, HG535_0F01540.
11. 4alpha-Carboxy-5alpha-cholesta-8,24-dien-3beta-ol => Zymosterone. 4alpha-Carboxy-5alpha-cholesta-8,24-dien-3beta-ol + NADP+ <=> Zymosterone + NADPH + H+ + CO2 (R12404, EC 1.1.1.170). Catalysed by sterol-4alpha-carboxylate 3-dehydrogenase (decarboxylating): HG535_0E03780.
12. Zymosterone => Zymosterol. Zymosterone + NADPH + H+ <=> Zymosterol + NADP+ (R12405, EC 1.1.1.270). Catalysed by 3-keto steroid reductase: HG535_0G04170.
13. Zymosterol => Fecosterol. S-Adenosyl-L-methionine + Zymosterol <=> S-Adenosyl-L-homocysteine + Fecosterol (R04427, EC 2.1.1.41). Catalysed by sterol 24-C-methyltransferase: HG535_0D04960.
14. Fecosterol <=> Episterol (R07497). Catalysed by C-8 sterol isomerase: HG535_0A06990.
15. Episterol => 5-Dehydroepisterol. Episterol + 2 Ferrocytochrome b5 + Oxygen + 2 H+ <=> 5-Dehydroepisterol + 2 Ferricytochrome b5 + 2 H2O (R07491, EC 1.14.19.20). Catalysed by Delta7-sterol 5-desaturase: HG535_0D05760.
16. 5-Dehydroepisterol => Ergosta-5,7,22,24(28)-tetraen-3beta-ol. 5-Dehydroepisterol + NADPH + H+ + Oxygen <=> Ergosta-5,7,22,24(28)-tetraen-3beta-ol + NADP+ + 2 H2O (R07506, EC 1.14.19.41). Catalysed by sterol 22-desaturase: HG535_0G03560.
17. Ergosta-5,7,22,24(28)-tetraen-3beta-ol => Ergosterol. Ergosterol + NADP+ <=> Ergosta-5,7,22,24(28)-tetraen-3beta-ol + NADPH + H+ (R05641, EC 1.3.1.71). Catalysed by Delta24(24(1))-sterol reductase: HG535_0E03920.
18. Ergosterol => Vitamin D2. Ergosterol + hn <=> Vitamin D2 (R03677). Non-enzymatic.

Further reactions
- Cycloartenol => 24-Methylidenecycloartanol. Cycloartenol + S-Adenosyl-L-methionine <=> 24-Methylidenecycloartanol + S-Adenosyl-L-homocysteine (R07481, EC 2.1.1.41). Catalysed by sterol 24-C-methyltransferase: HG535_0D04960.
- Obtusifoliol => 4alpha-Methyl-5alpha-ergosta-8,14,24(28)-trien-3beta-ol. Obtusifoliol + 3 [Reduced NADPH---hemoprotein reductase] + 3 Oxygen <=> 4alpha-Methyl-5alpha-ergosta-8,14,24(28)-trien-3beta-ol + Formate + 3 [Oxidized NADPH---hemoprotein reductase] + 4 H2O (R05731, EC 1.14.14.154). Catalysed by sterol 14alpha-demethylase: HG535_0D05540.
- 4alpha-Methyl-5alpha-ergosta-8,14,24(28)-trien-3beta-ol => 4alpha-Methylfecosterol. 4alpha-Methyl-5alpha-ergosta-8,14,24(28)-trien-3beta-ol + NADPH + H+ <=> 4alpha-Methylfecosterol + NADP+ (R07483, EC 1.3.1.70). Catalysed by Delta14-sterol reductase: HG535_0H03450.
- Delta7-Avenasterol => 5-Dehydroavenasterol. Delta7-Avenasterol + 2 Ferrocytochrome b5 + Oxygen + 2 H+ <=> 5-Dehydroavenasterol + 2 Ferricytochrome b5 + 2 H2O (R07486, EC 1.14.19.20). Catalysed by Delta7-sterol 5-desaturase: HG535_0D05760.
- Lathosterol => 7-Dehydrocholesterol. Lathosterol + 2 Ferrocytochrome b5 + Oxygen + 2 H+ <=> 7-Dehydrocholesterol + 2 Ferricytochrome b5 + 2 H2O (R07215, EC 1.14.19.20). Catalysed by Delta7-sterol 5-desaturase: HG535_0D05760.
- Episterol => 5,7,24(28)-Ergostatrienol. Episterol + 2 Ferrocytochrome b5 + Oxygen + 2 H+ <=> 5,7,24(28)-Ergostatrienol + 2 Ferricytochrome b5 + 2 H2O (R07505). Catalysed by Delta7-sterol 5-desaturase: HG535_0D05760.
- Lanosterol => 4,4-Dimethyl-5alpha-cholesta-8,14,24-trien-3beta-ol. Lanosterol + 6 Reduced ferredoxin + 6 H+ + 3 Oxygen <=> 4,4-Dimethyl-5alpha-cholesta-8,14,24-trien-3beta-ol + Formate + 6 Oxidized ferredoxin + 4 H2O (R12323, EC 1.14.15.36). Catalysed by sterol 14alpha-demethylase: HG535_0D05540.
- Cholesterol <=> Cholesterol ester. Acyl-CoA + Cholesterol <=> CoA + Cholesterol ester (R01461, EC 2.3.1.26). Catalysed by sterol O-acyltransferase: HG535_0A07180.
- Cholesterol ester => Cholesterol. Cholesterol ester + H2O <=> Cholesterol + Fatty acid (R01462, EC 3.1.1.13). Catalysed by lysosomal acid lipase/cholesteryl ester hydrolase: HG535_0D02850; TAG lipase / steryl ester hydrolase / phospholipase A2 / LPA acyltransferase: HG535_0F05900.

Compounds on the reference map, across all species
Cholesterol; trans,trans-Farnesyl diphosphate; Squalene; (S)-2,3-Epoxysqualene; 7-Dehydrocholesterol; Lathosterol; Calcidiol; Calcitriol; Ergosterol; Lanosterol; beta-Sitosterol; Campesterol; Desmosterol; Cycloartenol; Obtusifoliol; Cycloeucalenol; Cholesterol ester; Presqualene diphosphate; 5alpha-Cholest-8-en-3beta-ol; Fecosterol; 4alpha-Methylzymosterol; 7-Dehydrodesmosterol; 14-Demethyllanosterol; 24,25-Dihydrolanosterol; Zymosterol; 5alpha-Cholesta-7,24-dien-3beta-ol; Ergosta-5,7,22,24(28)-tetraen-3beta-ol; Vitamin D2; Stigmasterol; Vitamin D3; Secalciferol; Brassicasterol; Isofucosterol; 24-Methylidenecycloartanol; 4,4-Dimethyl-5alpha-cholesta-8,14,24-trien-3beta-ol; 4alpha-Methyl-5alpha-ergosta-8,14,24(28)-trien-3beta-ol; 24-Methylenelophenol; 24-Ethylidenelophenol; 4alpha-Methylfecosterol; Episterol; 5-Dehydroepisterol; 24-Methylenecholesterol; Delta7-Avenasterol; 5-Dehydroavenasterol; 4alpha-Methylzymosterol-4-carboxylate; 3-Keto-4-methylzymosterol; 4,4-Dimethyl-5alpha-cholesta-8-en-3beta-ol; Calcitetrol; 24-epi-Campesterol; 4alpha-Carboxy-5alpha-cholesta-8,24-dien-3beta-ol; 3beta-Hydroxy-4beta,14alpha-dimethyl-9beta,19-cyclo-5alpha-ergost-24(24(1))-en-4alpha-carboxylate; 3beta-Hydroxyergosta-7,24(24(1))-dien-4alpha-carboxylate; 4alpha-Carboxy-stigmasta-7,24(24(1))-dien-3beta-ol; Cycloeucalenone; Episterone; Avenastenone; Zymosterone

Modules complete in this genome
- Ergocalciferol biosynthesis, FPP => ergosterol/ergocalciferol (M00102)

Related pathways
- Terpenoid backbone biosynthesis
